Organism: Croceibacterium mercuriale. Proteins placed by automatic annotation (unreviewed entries).

Sub-pathway: 7,8-dihydroneopterin triphosphate from GTP
Step 1 of 1: GTP cyclohydrolase I (EC 3.5.4.16). Genes: folE (PK98_04215, A0A0B2C0Y0)
  GTP + H2O = 7,8-dihydroneopterin 3'-triphosphate + formate + H(+) [RHEA:17473]

Pathway: 7,8-dihydroneopterin triphosphate biosynthesis (cofactor biosynthesis) in Croceibacterium mercuriale.
